Organism: Malus domestica
Source: MdomesticaCyc enzyme list, placed on PMN pathways by enzyme name (computationally predicted pathway/genome database)
The source copy stores no step order; order and directions below are inferred from shared metabolites.

Reactions in order:
1. GDP-β-L-gulose <=> GDP-α-D-mannose (EC 5.1.3)
   no enzyme is linked to this step in the database
2. GDP-α-D-mannose <=> GDP-β-L-galactose (EC 5.1.3.18)
   enzyme: GDP-D-mannose:GDP-L-gulose epimerase, encoded by MD04G1224100, MD04G1224200, MD12G1240900

Genes (3): MD04G1224100, MD04G1224200, MD12G1240900

This is the pathway GDP-L-galactose biosynthesis

Identifier: PWY-5115
Pathway class: GDP-sugar Biosynthesis
Linked pathways: GDP-α-D-mannose -> GDP-mannose biosynthesis; GDP-β-L-galactose -> L-ascorbate biosynthesis I (L-galactose pathway)
Evidence in the reference record: computational

Summary (from the reference record of this pathway):
General Information: GDP-L-galactose is a nucleotide-sugar that is used as biosynthetic precursor of L-galactosyl residues in polysaccharides and oligosaccharides in plants [PMID 15134748, 14991405]. The L-galactosyl residues of cell wall polysaccharides, as well as those of glycoproteins only represent relatively minor components of those compounds, which helps explain the relative scarcity of information available concerning their biosynthesis. Importantly, GDP-L-galactose is also used in L-ascorbate biosynthesis I (L-galactose pathway) in plants. Enzymatic steps: The key enzyme for the conversion of GDP-D-mannose to GDP-L-galactose is the bifunctional GDP-D-mannose 3",5"-epimerase (GME) which catalyzes the reversible, dual epimerization of GDP-D-mannose into both GDP-L-galactose and GDP-L-gulose [PMID 12954627, 16413588].
